Organism: Psittacicella melopsittaci. Proteins placed by automatic annotation (unreviewed entries).

Member: UDP-glucose 4-epimerase (EC 5.1.3.2). Genes: galE (CJP74_03730, A0A3A1Y566)
  UDP-alpha-D-glucose = UDP-alpha-D-galactose [RHEA:22168]

Pathway: galactose metabolism (carbohydrate metabolism) in Psittacicella melopsittaci.
